Phospholipid metabolism in Palleronia pelagia

Class: Lipid metabolism. Proteins placed by automatic annotation (unreviewed entries).

Member: acyl phosphate:glycerol-3-phosphate acyltransferase (EC 2.3.1.275). Genes: plsY (SAMN04488011_1035, A0A1H8EJN1)
  an acyl phosphate + sn-glycerol 3-phosphate = a 1-acyl-sn-glycero-3-phosphate + phosphate [RHEA:34075]
Member: phosphate acyltransferase (EC 2.3.1.274). Genes: plsX (SAMN04488011_105165, A0A1H8IB39)
  a fatty acyl-[ACP] + phosphate = an acyl phosphate + holo-[ACP] [RHEA:42292]
